Pathway: Carbon fixation in photosynthetic organisms - Halorhodospira halochloris
KEGG pathway hhk00710
Organism: Halorhodospira halochloris (Prokaryotes > Bacteria > other Gammaproteobacteria > Halorhodospira)
The steps and any description are KEGG's general ones. This genome's genes are matched to them by orthology.
Class: Metabolism > Energy metabolism

Reductive pentose phosphate cycle (Calvin cycle) (module M00165, complete in this genome):
(1) CO2 + D-Ribulose 1,5-bisphosphate => 3-Phospho-D-glycerate. D-Ribulose 1,5-bisphosphate + CO2 + H2O <=> 2 3-Phospho-D-glycerate (R00024, EC 4.1.1.39). Catalysed by ribulose-bisphosphate carboxylase large chain: cbbL (HH1059_24670); ribulose-bisphosphate carboxylase small chain: rbcS (HH1059_24660).
(2) 3-Phospho-D-glycerate => 3-Phospho-D-glyceroyl phosphate. ATP + 3-Phospho-D-glycerate <=> ADP + 3-Phospho-D-glyceroyl phosphate (R01512, EC 2.7.2.3). Catalysed by phosphoglycerate kinase: pgk (HH1059_24620).
(3) 3-Phospho-D-glyceroyl phosphate => D-Glyceraldehyde 3-phosphate. D-Glyceraldehyde 3-phosphate + Orthophosphate + NAD+ <=> 3-Phospho-D-glyceroyl phosphate + NADH + H+ (R01061, EC 1.2.1.12). Catalysed by glyceraldehyde 3-phosphate dehydrogenase (phosphorylating): gapA (HH1059_02780).
(4) D-Glyceraldehyde 3-phosphate <=> Glycerone phosphate (R01015, EC 5.3.1.1). Catalysed by triosephosphate isomerase (TIM): tpiA (HH1059_10610).
(5) D-Glyceraldehyde 3-phosphate + Glycerone phosphate => D-Fructose 1,6-bisphosphate. D-Fructose 1,6-bisphosphate <=> Glycerone phosphate + D-Glyceraldehyde 3-phosphate (R01068, EC 4.1.2.13). Catalysed by fructose-bisphosphate aldolase, class II: HH1059_24600.
(6) D-Fructose 1,6-bisphosphate => D-Fructose 6-phosphate. D-Fructose 1,6-bisphosphate + H2O <=> D-Fructose 6-phosphate + Orthophosphate (R00762, EC 3.1.3.11). Catalysed by fructose-1,6-bisphosphatase I: fbp (HH1059_01420).
(7) D-Fructose 6-phosphate + D-Glyceraldehyde 3-phosphate <=> D-Erythrose 4-phosphate + D-Xylulose 5-phosphate (R01067, EC 2.2.1.1). Catalysed by transketolase: tkt2 (HH1059_24630).
(8) D-Erythrose 4-phosphate + Glycerone phosphate => Sedoheptulose 1,7-bisphosphate. Sedoheptulose 1,7-bisphosphate <=> Glycerone phosphate + D-Erythrose 4-phosphate (R01829, EC 4.1.2.13). Catalysed by fructose-bisphosphate aldolase, class II: HH1059_24600.
(9) From the product of step 7: D-Erythrose 4-phosphate + D-Fructose 6-phosphate => Sedoheptulose 7-phosphate + D-Glyceraldehyde 3-phosphate. Sedoheptulose 7-phosphate + D-Glyceraldehyde 3-phosphate <=> D-Erythrose 4-phosphate + D-Fructose 6-phosphate (R08575, EC 2.2.1.2). Catalysed by transaldolase: HH1059_00300.
(10) From the product of step 8: Sedoheptulose 1,7-bisphosphate => Sedoheptulose 7-phosphate. Reaction R01845. No gene is listed for this step.
(11) Sedoheptulose 7-phosphate + D-Glyceraldehyde 3-phosphate <=> D-Ribose 5-phosphate + D-Xylulose 5-phosphate (R01641, EC 2.2.1.1). Catalysed by transketolase: tkt2.
(12) D-Ribose 5-phosphate <=> D-Ribulose 5-phosphate (R01056, EC 5.3.1.6). Catalysed by ribose 5-phosphate isomerase A: rpiA (HH1059_00550).
(13) From the product of step 11: D-Xylulose 5-phosphate => D-Ribulose 5-phosphate. D-Ribulose 5-phosphate <=> D-Xylulose 5-phosphate (R01529, EC 5.1.3.1). Catalysed by ribulose-phosphate 3-epimerase: rpe (HH1059_24690).
(14) D-Ribulose 5-phosphate => D-Ribulose 1,5-bisphosphate. ATP + D-Ribulose 5-phosphate <=> ADP + D-Ribulose 1,5-bisphosphate (R01523, EC 2.7.1.19). Catalysed by phosphoribulokinase: prk (HH1059_24700).

CAM (Crassulacean acid metabolism), dark (module M00168, complete in this genome):
(1) Phosphoenolpyruvate + CO2 => Oxaloacetate. Orthophosphate + Oxaloacetate <=> H2O + Phosphoenolpyruvate + CO2 (R00345, EC 4.1.1.31). Catalysed by phosphoenolpyruvate carboxylase: ppc_1 (HH1059_01660), ppc_2 (HH1059_13220).
(2) Oxaloacetate => (S)-Malate. (S)-Malate + NAD+ <=> Oxaloacetate + NADH + H+ (R00342, EC 1.1.1.37). Catalysed by malate dehydrogenase: mdh (HH1059_21990).

Further reactions:
  (S)-Malate <=> Pyruvate + CO2. (S)-Malate + NADP+ <=> Pyruvate + CO2 + NADPH + H+ (R00216, EC 1.1.1.40). Catalysed by malate dehydrogenase (oxaloacetate-decarboxylating)(NADP+): maeB (HH1059_24460).

Modules complete in this genome:
  CAM (Crassulacean acid metabolism), dark (M00168)
  Reductive pentose phosphate cycle (Calvin cycle) (M00165)
